Protein modification > N-linked glycosylation > dolichol-phosphate-linked oligosaccharide precursor assembly
Cyanidioschyzon merolae, MapMan bin assignment (Mercator4 X4, Ensembl Plants 39)

Identifier: 18.1.4
Parent bin: Protein modification > N-linked glycosylation
Child terms with annotated genes: Protein modification > N-linked glycosylation > dolichol-phosphate-linked oligosaccharide precursor assembly > ALG7 UDP-N-acetylglucosamine-phosphate transferase (1); Protein modification > N-linked glycosylation > dolichol-phosphate-linked oligosaccharide precursor assembly > ALG13-ALG14 UDP-N-acetylglucosamine transferase complex (2); Protein modification > N-linked glycosylation > dolichol-phosphate-linked oligosaccharide precursor assembly > ALG1 beta-1,4-mannosyl-transferase (1); Protein modification > N-linked glycosylation > dolichol-phosphate-linked oligosaccharide precursor assembly > ALG2 alpha-1,3/1,6-mannosyltransferase (1); Protein modification > N-linked glycosylation > dolichol-phosphate-linked oligosaccharide precursor assembly > ALG11 alpha-1,2-mannosyltransferase (1); Protein modification > N-linked glycosylation > dolichol-phosphate-linked oligosaccharide precursor assembly > ALG3 alpha-1,3-mannosyltransferase (1); Protein modification > N-linked glycosylation > dolichol-phosphate-linked oligosaccharide precursor assembly > ALG9 alpha-1,2-mannosyltransferase (1); Protein modification > N-linked glycosylation > dolichol-phosphate-linked oligosaccharide precursor assembly > ALG10 alpha-1,2 glucosyltransferase (1)

Protein modification > N-linked glycosylation > dolichol-phosphate-linked oligosaccharide precursor assembly > ALG7 UDP-N-acetylglucosamine-phosphate transferase (1):
- CYME_CMQ042C (UDP-GlcNAc:dolichol phosphate N-acetylglucosamine-1-phosphate transferase)

Protein modification > N-linked glycosylation > dolichol-phosphate-linked oligosaccharide precursor assembly > ALG13-ALG14 UDP-N-acetylglucosamine transferase complex (2):
CYME_CME091C, CYME_CMS225C

Protein modification > N-linked glycosylation > dolichol-phosphate-linked oligosaccharide precursor assembly > ALG1 beta-1,4-mannosyl-transferase (1):
- CYME_CMR050C (chitobiosyldiphosphodolichol beta-mannosyltransferase)

Protein modification > N-linked glycosylation > dolichol-phosphate-linked oligosaccharide precursor assembly > ALG2 alpha-1,3/1,6-mannosyltransferase (1):
CYME_CMT168C

Protein modification > N-linked glycosylation > dolichol-phosphate-linked oligosaccharide precursor assembly > ALG11 alpha-1,2-mannosyltransferase (1):
CYME_CMI301C

Protein modification > N-linked glycosylation > dolichol-phosphate-linked oligosaccharide precursor assembly > ALG3 alpha-1,3-mannosyltransferase (1):
- CYME_CMK113C (alpha-1,3-mannosyltransferase)

Protein modification > N-linked glycosylation > dolichol-phosphate-linked oligosaccharide precursor assembly > ALG9 alpha-1,2-mannosyltransferase (1):
- CYME_CMQ162C (hypothetical protein, conserved)

Protein modification > N-linked glycosylation > dolichol-phosphate-linked oligosaccharide precursor assembly > ALG10 alpha-1,2 glucosyltransferase (1):
- CYME_CMS117C (similar to alpha-1,2 glucosyltransferase)
